7,8-dihydroneopterin triphosphate biosynthesis in Heyndrickxia ginsengihumi

Class: Cofactor biosynthesis. Proteins placed by automatic annotation (unreviewed entries).

Sub-pathway: 7,8-dihydroneopterin triphosphate from GTP
Step 1 of 1: GTP cyclohydrolase I (EC 3.5.4.16). Genes: folE (G4D61_05355, A0A0A6VDS8), folE (G4D61_10520, A0A6M0P8K9)
  GTP + H2O = 7,8-dihydroneopterin 3'-triphosphate + formate + H(+) [RHEA:17473]
